D-ribose degradation in Cryobacterium ruanii

Class: Carbohydrate metabolism. Proteins placed by automatic annotation (unreviewed entries).

Sub-pathway: D-ribose 5-phosphate from beta-D-ribopyranose
Step 2 of 2: ribokinase (EC 2.7.1.15). Genes: rbsK (E3T47_13245, A0A4R9AL38)
  D-ribose + ATP = D-ribose 5-phosphate + ADP + H(+) [RHEA:13697]
